# DNA replication - Endomicrobium proavitum
KEGG pathway epo03030
Organism: Endomicrobium proavitum (Prokaryotes > Bacteria > Elusimicrobiota > Endomicrobium)
Projected from a reference pathway through KEGG orthologs, so not all of it need apply to this organism.
Class: Genetic Information Processing > Replication and repair

[Genes]
- dnaQ (Epro_1014): DNA polymerase III epsilon subunit [K02342; EC 2.7.7.7]
- dnaE (Epro_1142): DNA polymerase III subunit alpha [K02337; EC 2.7.7.7]
- dnaX (Epro_0972): DNA polymerase III subunit gamma/tau [K02343; EC 2.7.7.7]
- holB (Epro_0065): DNA polymerase III delta subunit [K02341; EC 2.7.7.7]
- holA (Epro_0220): DNA polymerase III delta subunit [K02340; EC 2.7.7.7]
- dnaN (Epro_1107): DNA polymerase III subunit beta [K02338; EC 2.7.7.7]
- dnaC (Epro_0016): replicative DNA helicase [K02314; EC 5.6.2.3]
- dnaG (Epro_0786): DNA primase [K02316; EC 2.7.7.101]
- ssb (Epro_0013): Single-stranded DNA-binding protein [K03111]
- rnhB (Epro_1193): Ribonuclease HII, degrades RNA of DNA-RNA hybrids [K03470; EC 3.1.26.4]
- ligA (Epro_0487): DNA ligase [K01972; EC 6.5.1.2]
